Pathway: ABC transporters - Chlorobaculum tepidum
KEGG pathway cte02010
Organism: Chlorobaculum tepidum (Prokaryotes > Bacteria > Chlorobiota > Chlorobaculum)
Genes are placed on KEGG's reference pathway by orthology. The organism may not use every step.
Class: Environmental Information Processing > Membrane transport

## Interactions and regulation (reference wiring, genes placed by orthology)
  Key: -> activation, -| inhibition, => induced expression, =| repressed expression, --- binding, -+- dissociation, ..> indirect effect, -/- lost interaction, ... state change.
  Orthophosphate is linked to the complex of pstB + CT0898 [pstA] + CT0897 [pstC] + CT0895 [pstS]/CT0896 [pstS] (relation type not given)
  Molybdate is linked to the complex of modC/CT0668 [modC] + modB/CT0669 [modB] + modA-2/CT0670 [modA] (relation type not given)
  Lipoprotein is linked to the complex of CT1474 [lolD]/CT0455 [lolD] + lolC group (lolC, CT0258 [lolC_E_F], CT1102 [lolC_E_F], CT1103 [lolC_E_F]) + lolC group (relation type not given)
  Lipopolysaccharide is linked to the complex of CT1901 [lptB] + CT1549 [lptG] + CT0740 [lptF] (relation type not given)
  Phospholipid is linked to the complex of CT0326 [mlaF] + CT0327 [mlaE] + vpsC (relation type not given)
  Adenosine/Inosine/Uridine is linked to the complex of bmpA + CT1681 [nupC] + CT1199 [nupB] (relation type not given)
  Zinc cation is linked to the complex of CT2105 [znuC] + CT2104 [znuB] + CT2106 [znuA] (relation type not given)
  Cobalt ion is linked to the complex of cbiQ + cbiM + cbiO + cbiN (relation type not given)
  Nickel is linked to the complex of cbiQ + cbiM + cbiO (relation type not given)

## Genes
  modA-2 (CT1544): molybdenum ABC transporter periplasmic molybdenum-binding protein [K02020]
  CT0670: ABC transporter periplasmic substrate-binding protein [K02020]
  CT0669: ABC transporter permease [K02018]
  modB (CT0451): molybdenum ABC transporter permease [K02018]
  modC (CT0450): molybdenum ABC transporter ATP-binding protein [K02017; EC 7.3.2.5]
  CT0668: ABC transporter ATP-binding protein [K02017; EC 7.3.2.5]
  vpsC (CT0325): VpsC protein [K02067]
  CT0327: hypothetical protein [K02066]
  CT0326: ABC transporter ATP-binding protein [K02065]
  bmpA (CT1036): basic membrane protein A [K07335]
  CT1199: membrane protein [K23535]
  CT1681: ABC transporter permease [K23536]
  CT0895: phosphate ABC transporter substrate-binding protein [K02040]
  CT0896: phosphate ABC transporter substrate-binding protein [K02040]
  CT0897: phosphate ABC transporter permease [K02037]
  CT0898: phosphate ABC transporter permease [K02038]
  pstB (CT0899): phosphate ABC transporter ATP-binding protein [K02036; EC 7.3.2.1]
  CT2106: adhesion protein [K09815]
  CT2104: ABC transporter [K09816]
  CT2105: ABC transporter ATP-binding protein [K09817; EC 7.2.2.20]
  cbiN (CT0393): cobalt transport protein CbiN [K02009]
  cbiM (CT0394): cobalt transport protein CbiM [K02007]
  cbiQ (CT0392): cobalt transport protein [K02008]
  cbiO (CT0391): cobalt transport protein [K02006]
  lolC (CT1602): lipoprotein releasing system [K09808]
  CT0258: hypothetical protein [K09808]
  CT1102: hypothetical protein [K09808]
  CT1103: hypothetical protein [K09808]
  CT1474: ABC transporter ATP-binding protein [K09810; EC 7.6.2.-]
  CT0455: ABC transporter ATP-binding protein [K09810; EC 7.6.2.-]
  CT0740: hypothetical protein [K07091]
  CT1549: hypothetical protein [K11720]
  CT1901: ABC transporter ATP-binding protein [K06861; EC 7.5.2.5]
  CT0315: cell division protein [K09811]
  ftsE (CT0590): cell division ATP-binding protein FtsE [K09812]
  CT0215: ABC transporter ATP-binding protein [K11085; EC 7.5.2.6]
  CT1501: ABC transporter ATP-binding protein [K18889]
  CT0259: ABC transporter ATP-binding protein [K18890]
  cydC (CT1822): ABC transporter ATP-binding protein CydC [K16012]
  cydD (CT1821): ABC transporter ATP-binding protein [K16013]
  CT0378: ABC transporter ATP-binding protein [K05685; EC 7.6.2.-]
